superpathway of L-phenylalanine and L-tyrosine biosynthesis

Organism: Rosa multiflora
Source: RmultifloraCyc enzyme list, placed on PMN pathways by enzyme name (computationally predicted pathway/genome database)

Reactions in order:
[L-phenylalanine biosynthesis II]
1. chorismate => prephenate (EC 5.4.99.5; CHORISMATEMUT-RXN)
   enzyme: chorismate mutase, encoded by RMU_SC0005344.1_G000010, RMU_SC0017526.1_G000007, RMU_SC0005887.1_G000005, RMU_SC0023005.1_G000002, RMU_SC0037301.1_G000003, RMU_SC0002735.1_G000017
2. prephenate + L-glutamate <=> L-arogenate + 2-oxoglutarate (EC 2.6.1.79; PREPHENATE-TRANSAMINE-RXN)
   no enzyme is linked to this step in the database
3. H+ + L-arogenate => CO2 + H2O + L-phenylalanine (EC 4.2.1.91; CARBOXYCYCLOHEXADIENYL-DEHYDRATASE-RXN)
   enzyme: arogenate dehydratase, encoded by RMU_CO8486489.1_G000001, RMU_SC0018729.1_G000008, RMU_SC0020722.1_G000001, RMU_SC0000994.1_G000007, RMU_SC0001366.1_G000019, RMU_SC0010754.1_G000003, RMU_SC0011582.1_G000002, RMU_SC0013603.1_G000010
[L-tyrosine biosynthesis II]
4. L-arogenate + NADP+ => L-tyrosine + CO2 + NADPH (EC 1.3.1.78; RXN-5682)
   enzyme: arogenate dehydrogenase, encoded by RMU_CO8477103.1_G000001, RMU_SC0000837.1_G000012, RMU_SC0000837.1_G000035, RMU_SC0000837.1_G000066, RMU_SC0001334.1_G000022, RMU_SC0003367.1_G000016, RMU_SC0003465.1_G000004, RMU_SC0003465.1_G000023, RMU_CO8373293.1_G000001
   follows step 2

Genes (23): RMU_SC0005344.1_G000010, RMU_SC0017526.1_G000007, RMU_SC0005887.1_G000005, RMU_SC0023005.1_G000002, RMU_SC0037301.1_G000003, RMU_SC0002735.1_G000017, RMU_CO8486489.1_G000001, RMU_SC0018729.1_G000008, RMU_SC0020722.1_G000001, RMU_SC0000994.1_G000007, RMU_SC0001366.1_G000019, RMU_SC0010754.1_G000003, RMU_SC0011582.1_G000002, RMU_SC0013603.1_G000010, RMU_CO8477103.1_G000001, RMU_SC0000837.1_G000012, RMU_SC0000837.1_G000035, RMU_SC0000837.1_G000066, RMU_SC0001334.1_G000022, RMU_SC0003367.1_G000016, RMU_SC0003465.1_G000004, RMU_SC0003465.1_G000023, RMU_CO8373293.1_G000001

Identifier: PWY-3481
Pathway class: Amino Acid Biosynthesis
Sub-pathways: L-phenylalanine biosynthesis II; L-tyrosine biosynthesis II
Evidence in the reference record: computational

Summary (from the reference record of this pathway):
The three aromatic amino acids tryptophan, tyrosine, and phenylalanine are all derived from a common precursor chorismate. In tyrosine and phenylalanine biosynthesis, chorismate is first converted to an intermediate prephenate. There are two possible routes to synthesize phenylalanine or tyrosine from the intermediate prephenate: 1) via arogenate by the activity of prephenate aminotransferase, illustrated here, or 2) via phenylpyruvate by the activity of prephenate dehydratase for phenylalanine synthesis, or via hydroxyphenylpyruvate by the activity of prephenate dehydrogenase for tyrosine synthesis. The latter route has been confirmed in many microorganisms including E.coli and yeast. In fact, the two alternative routes have been reported co-exist in microorganisms. However, compiling evidence suggests that many plants may only employ the arogenate route for phenylalanine and tyrosine synthesis. There is so far no sound evidence support the other route in plants.
